Fatty acid activation in Jiangella muralis DSM 45357
Subsystem of EMBL GEMs Jiangella muralis DSM 45357, a genome-scale metabolic model of Jiangella muralis DSM 45357. It holds 3 reactions and 4 genes.
The model file names no subsystems; reactions are grouped by the subsystem or pathway that their identifiers have in BiGG, VMH, KEGG or MetaCyc, so a group may be only a fragment of its pathway.

reaction | equation | compartment | EC | gene rule | PMID
FACOAL160: Fatty acid  CoA ligase  hexadecanoate | ATP + CoA + Hexadecanoate (n-C16:0) → AMP + Palmitoyl-CoA (n-C16:0CoA) + Diphosphate | cytosol | 6.2.1.3 | WP_053205203.1 or WP_053205816.1 or WP_053206110.1 or WP_083459619.1 | -
FACOAL161: Fatty acid  CoA ligase  hexadecenoate | ATP + CoA + Hexadecenoate (n-C16:1) → AMP + Hexadecenoyl-CoA (n-C16:1CoA) + Diphosphate | cytosol | - | WP_053205203.1 or WP_053206110.1 or WP_083459619.1 | -
FACOAL181: Fatty acid  CoA ligase  octadecenoate | ATP + CoA + Octadecenoate (n-C18:1) → AMP + Octadecenoyl-CoA (n-C18:1CoA) + Diphosphate | cytosol | - | WP_053205203.1 or WP_053206110.1 or WP_083459619.1 | -

Genes: WP_053205203.1, WP_053205816.1, WP_053206110.1, WP_083459619.1